RNA processing > organelle machinery > pre-RNA splicing > plastidial RNA splicing > CFM-type splicing factor families > splicing factor (CFM3)
Oryza sativa Japonica Group, MapMan bin assignment (MapMan store resource 541)

Identifier: 16.6.1.1.1.4
Parent bin: RNA processing > organelle machinery > pre-RNA splicing > plastidial RNA splicing > CFM-type splicing factor families

Genes assigned to this bin (1):
- LOC4350825 (CRM-domain containing factor CFM3, chloroplastic/mitochondrial-like)
